L-leucine biosynthesis in Prodigiosinella confusarubida

Class: Amino-acid biosynthesis. Proteins placed by automatic annotation (unreviewed entries).

Sub-pathway: L-leucine from 3-methyl-2-oxobutanoate
Step 1 of 4: 2-isopropylmalate synthase (EC 2.3.3.13). Genes: leuA (Ser39006_006090, A0A2I5TGP6)
  3-methyl-2-oxobutanoate + acetyl-CoA + H2O = (2S)-2-isopropylmalate + CoA + H(+) [RHEA:21524]
Step 2 of 4: 3-isopropylmalate dehydratase (EC 4.2.1.33). Genes: leuC (Ser39006_006080, A0A2I5T4B9), leuD (Ser39006_006075, A0A2I5TGM7)
  (2R,3S)-3-isopropylmalate = (2S)-2-isopropylmalate [RHEA:32287]
Step 3 of 4: 3-isopropylmalate dehydrogenase (EC 1.1.1.85). Genes: leuB (Ser39006_006085, A0A2I5T4C5)
  (2R,3S)-3-isopropylmalate + NAD(+) = 4-methyl-2-oxopentanoate + CO2 + NADH [RHEA:32271]
Step 4 of 4: branched-chain-amino-acid transaminase (EC 2.6.1.42). Genes: ilvE (Ser39006_003735, A0A2I5T359)
  L-valine + 2-oxoglutarate = 3-methyl-2-oxobutanoate + L-glutamate [RHEA:24813]
  L-leucine + 2-oxoglutarate = 4-methyl-2-oxopentanoate + L-glutamate [RHEA:18321]
  L-isoleucine + 2-oxoglutarate = (S)-3-methyl-2-oxopentanoate + L-glutamate [RHEA:24801]
